Tricarboxylic acid cycle in Paramesorhizobium salinisoli

Class: Carbohydrate metabolism. Proteins placed by automatic annotation (unreviewed entries).

Sub-pathway: isocitrate from oxaloacetate
Step 1 of 2: citrate synthase (unknown stereospecificity) (EC 2.3.3.16); citrate (Si)-synthase (EC 2.3.3.1). Genes: gltA (DUT91_08580, A0A368K5Q6)
  oxaloacetate + acetyl-CoA + H2O = citrate + CoA + H(+) [RHEA:16845]
Step 2 of 2: aconitate hydratase (EC 4.2.1.3). Genes: acnA (DUT91_20470, A0A368JY73)
  citrate = D-threo-isocitrate [RHEA:10336]
Step 2 of 2: aconitate hydratase (EC 4.2.1.3); 2-methylisocitrate dehydratase (EC 4.2.1.99). Genes: acnA (DUT91_05835, A0A368K6F2)
  citrate = D-threo-isocitrate [RHEA:10336]
  (2S,3R)-3-hydroxybutane-1,2,3-tricarboxylate = 2-methyl-cis-aconitate + H2O [RHEA:17941]

Sub-pathway: succinate from succinyl-CoA (ligase route)
Step 1 of 1: succinate--CoA ligase (ADP-forming) (EC 6.2.1.5); succinate--CoA ligase (GDP-forming) (EC 6.2.1.4). Genes: sucD (DUT91_18480, A0A368JZ11)
  succinate + ATP + CoA = succinyl-CoA + ADP + phosphate [RHEA:17661]
  GTP + succinate + CoA = succinyl-CoA + GDP + phosphate [RHEA:22120]
Step 1 of 1: succinate--CoA ligase (ADP-forming) (EC 6.2.1.5); succinate--CoA ligase (GDP-forming) (EC 6.2.1.4); malate--CoA ligase (EC 6.2.1.9). Genes: sucC (DUT91_18475, A0A368JZ29)
  succinate + ATP + CoA = succinyl-CoA + ADP + phosphate [RHEA:17661]
  GTP + succinate + CoA = succinyl-CoA + GDP + phosphate [RHEA:22120]
  (S)-malate + ATP + CoA = (S)-malyl-CoA + ADP + phosphate [RHEA:26193]

Sub-pathway: fumarate from succinate (eukaryal route)
Step 1 of 1: succinate dehydrogenase (EC 1.3.5.1). Genes: DUT91_18570 (A0A368JZR3), DUT91_18575 (A0A368K160)
  a quinone + succinate = fumarate + a quinol [RHEA:40523]

Sub-pathway: (S)-malate from fumarate
Step 1 of 1: fumarate hydratase (EC 4.2.1.2). Genes: fumC (DUT91_03735, A0A368K5F2)
  (S)-malate = fumarate + H2O [RHEA:12460]

Not placed at a step:
Other members. Genes: sdhD (DUT91_18565, A0A368K1Q4)
